# Biosynthesis of various siderophores - Streptomyces viridifaciens
KEGG pathway svr00975
Organism: Streptomyces viridifaciens (Prokaryotes > Bacteria > Actinomycetota > Streptomyces)
Genes are placed on KEGG's reference pathway by orthology. The organism may not use every step.
Class: Metabolism > Biosynthesis of other secondary metabolites

[Reactions]
O-Phospho-L-serine => N-[(2S)-2-Amino-2-carboxyethyl]-L-glutamate. O-Phospho-L-serine + L-Glutamate <=> N-[(2S)-2-Amino-2-carboxyethyl]-L-glutamate + Orthophosphate (R11705, EC 2.5.1.140). Catalysed by N-(2-amino-2-carboxyethyl)-L-glutamate synthase: sbnA (CP971_15615).
2-[(L-Alanin-3-ylcarbamoyl)methyl]-2-hydroxybutanedioate => 2-[(2-Aminoethylcarbamoyl)methyl]-2-hydroxybutanedioate. 2-[(L-Alanin-3-ylcarbamoyl)methyl]-2-hydroxybutanedioate <=> 2-[(2-Aminoethylcarbamoyl)methyl]-2-hydroxybutanedioate + CO2 (R12309, EC 4.1.1.117). Catalysed by 2-[(L-alanin-3-ylcarbamoyl)methyl]-2-hydroxybutanedioate decarboxylase: CP971_06275.
L-Lysine => N6-Hydroxy-L-lysine. L-Lysine + Oxygen + NADPH + H+ <=> N6-Hydroxy-L-lysine + NADP+ + H2O (R00448, EC 1.14.13.59). Catalysed by lysine N6-hydroxylase: CP971_29835.
Links L-Aspartate 4-semialdehyde and L-2,4-Diaminobutanoate. L-Glutamate + L-Aspartate 4-semialdehyde <=> 2-Oxoglutarate + L-2,4-Diaminobutanoate (R06977, EC 2.6.1.76). Catalysed by diaminobutyrate-2-oxoglutarate transaminase: CP971_06290.
Links L-2,4-Diaminobutanoate and 1,3-Diaminopropane. L-2,4-Diaminobutanoate <=> 1,3-Diaminopropane + CO2 (R07650, EC 4.1.1.86). Catalysed by L-2,4-diaminobutyrate decarboxylase: CP971_06285.
Cadaverine + FADH2 + Oxygen <=> N-Hydroxycadaverine + FAD + H2O (R13598, EC 1.14.13.-). Catalysed by putrescine/cadaverine/1,3-diaminopropane N-hydroxylase: CP971_10620.
